Xylan Metabolism in Chitinophaga sancti DSM 784
Subsystem of EMBL GEMs Chitinophaga sancti DSM 784, a genome-scale metabolic model of Chitinophaga sancti DSM 784. It holds 6 reactions and 3 genes.
The model file names no subsystems; reactions are grouped by the subsystem or pathway that their identifiers have in BiGG, VMH, KEGG or MetaCyc, so a group may be only a fragment of its pathway.

- H2O + Xylan (4 backbone units, 1 glcur side chain) ⇌ D-Glucuronate + Xylotetraose in the cytosol. Alpha-glucuronidase, de-branching xylan, no gene assigned.
- 3 H2O + Xylotetraose ⇌ 4 D-Xylose in the cytosol. Exo-xylosidase, encoded by WP_072364398.1 or WP_083571840.1.
- 2 H2O + Xylotriose ⇌ 3 D-Xylose in the cytosol. Exo-xylosidase, encoded by WP_072364398.1 or WP_083571840.1.
- H2O + Xylobiose ⇌ 2 D-Xylose in the cytosol. Exo-xylosidase, encoded by WP_072364398.1 or WP_083571840.1.
- H2O + Xylan (12 backbone units, 3 glcur side chain) → Xylan (4 backbone units, 1 glcur side chain) + Xylan (8 backbone units, 2 glcur side chain) in the extracellular space. Xylanase (endo-acting) (extracellular), encoded by WP_072357234.1.
- H2O + Xylan (8 backbone units, 2 glcur side chain) → 2 Xylan (4 backbone units, 1 glcur side chain) in the extracellular space. Xylanase (endo-acting) (extracellular), encoded by WP_072357234.1.

Genes: WP_072357234.1, WP_072364398.1, WP_083571840.1